Purine metabolism in Anaerostipes rhamnosivorans
Subsystem of 1229621.4 (emmamglass/ProbioticsAndWomensHealth), a genome-scale metabolic model of Anaerostipes rhamnosivorans. It holds 72 reactions and 110 genes.
The model file names no subsystems; reactions are grouped by the subsystem or pathway that their identifiers have in BiGG, VMH, KEGG or MetaCyc, so a group may be only a fragment of its pathway.
Identifiers like pcay:FRD00_13355 are KEGG genes, often of other species, which seem to stand in for this genome's matching genes.

reaction | equation | compartment | EC | gene rule | PMID
rxn33490_c: Sulfate Adenylyltransferase | APS + PPi => Sulfate + ATP | cytosol | 2.7.7.4 | pcay:FRD00_13355 or cad:Curi_c25190 or brk:CWS35_01960 or dvn:HQ394_03370 or aol:S58_11700 or ctyk:CTK_C12920 or bra:BRADO1063 or pmob:HG718_01310 | -
rxn27688_c: Adenylylsulfate Kinase | ATP + APS <=> 3-phosphoadenylylsulfate + ADP + H+ | cytosol | 2.7.1.25 | pcay:FRD00_13355 or cad:Curi_c25190 or brk:CWS35_01960 or dvn:HQ394_03370 or aol:S58_11700 or ctyk:CTK_C12920 or bra:BRADO1063 or pmob:HG718_01310 | -
rxn02518_c: 2'-Deoxyinosine-5'-triphosphate pyrophosphohydrolase | dITP + H2O => dIMP + PPi + 2 H+ | cytosol | 3.6.1.-, 3.6.1.19 | ntr:B0W44_04475 or arf:AR1Y2_0618 or pbq:C3V37_07720 | -
rxn01962_c: XTP pyrophosphohydrolase | XTP + H2O => XMP + PPi + 2 H+ | cytosol | 3.6.1.-, 3.6.1.19, 3.6.1.66 | ntr:B0W44_04475 or arf:AR1Y2_0618 or pbq:C3V37_07720 | -
rxn27944_c: IMP dehydrogenase | H2O + NAD + IMP <=> NADH + H+ + XMP | cytosol | 1.1.1.205 | arf:AR1Y2_2564 or ftu:FTT_1317c | -
rxn27919_c: Gmp Synthetase | ATP + NH3 + XMP => PPi + AMP + 3 H+ + GMP | cytosol | 6.3.4.1, 6.3.5.2 | arf:AR1Y2_0183 | -
rxn30908_c: 5'-AMP nucleotidase | H2O + GMP <=> Phosphate + Guanosine | cytosol | 3.1.3.5 | gpa:GPA_27650 or pdh:B9T62_01610 or tco:Theco_1499 | -
rxn15229_c: Guanosine ribohydrolase | H2O + Guanosine <=> Guanine + beta-D-Ribofuranose | cytosol | 3.2.2.1 | ppe:PEPE_0161 or arf:AR1Y2_1680 | -
rxn33256_c: Guanine Deaminase | Guanine + H2O + H+ => NH3 + XAN | cytosol | 3.5.4.3 | arf:AR1Y2_1221 | -
rxn31779_c: Xanthine Dehydrogenase | XAN + H2O + NAD <=> Urate + NADH + H+ | cytosol | 1.1.1.204, 1.17.1.4 | arf:AR1Y2_2778 or arf:AR1Y2_2777 or mta:Moth_1999 or bsu:BSU32510 or rob:CK5_30690 or arf:AR1Y2_2776 | -
rxn16356_c: Urate,Nadh:Oxygen Oxidoreductase (5-Hydroxyisourate Forming) | NADH + O2 + H+ + Urate => 5-Hydroxyisourate + H2O + NAD | cytosol | 1.14.13.113 | kgy:EHF36_08190 | -
rxn32917_c: Hypoxanthine:Nad+ Oxidoreductase | HYXN + H2O + NAD <=> NADH + H+ + XAN | cytosol | 1.17.1.4 | arf:AR1Y2_2778 or arf:AR1Y2_2777 or mta:Moth_1999 or bsu:BSU32510 or rob:CK5_30690 or arf:AR1Y2_2776 | -
rxn33365_c: Xmp:Pyrophosphate Phosphoribosyltransferase | PRPP + XAN => PPi + H+ + XMP | cytosol | 2.4.2.22, 2.4.2.8 | arf:AR1Y2_0182 or arf:AR1Y2_0395 | -
rxn38134_c: GMP synthase | H2O + ATP + L-Glutamine + XMP => PPi + AMP + L-Glutamate + 3 H+ + GMP | cytosol | 6.3.5.2 | arf:AR1Y2_0183 | -
rxn32176_c: Guanylate Kinase | ATP + H+ + GMP <=> ADP + GDP | cytosol | 2.7.4.8 | arf:AR1Y2_1392 | -
rxn33762_c: Xanthosine 5'-Phosphate Phosphohydrolase | H2O + XMP => Phosphate + Xanthosine | cytosol | 3.1.3.5 | gpa:GPA_27650 or pdh:B9T62_01610 or tco:Theco_1499 | -
rxn32246_c: RXN0-363 | H2O + Xanthosine <=> D-Ribose + XAN | cytosol | 3.2.2.1, 3.2.2.8 | ppe:PEPE_0161 or arf:AR1Y2_1680 | -
rxn33382_c: Xanthosine:Orthophosphate Ribosyltransferase | XAN + Ribose 1-phosphate => Xanthosine + Phosphate | cytosol | 2.4.2.-, 2.4.2.1 | arf:AR1Y2_1829 | -
rxn32386_c: Diphosphate 5-Phospho-Alpha-D-Ribosyltransferase | PRPP + Guanine => PPi + H+ + GMP | cytosol | 2.4.2.22, 2.4.2.7, 2.4.2.8 | arf:AR1Y2_0182 or arf:AR1Y2_0395 | -
rxn01446_c: Deoxyguanosine:orthophosphate ribosyltransferase | Guanine + deoxyribose-1-phosphate => Phosphate + Deoxyguanosine | cytosol | 2.4.2.1, 2.4.2.4 | arf:AR1Y2_1829 | -
rxn01352_c: dGTP triphosphohydrolase | H2O + dGTP <=> Deoxyguanosine + Triphosphate + H+ | cytosol | 3.1.5.1 | arf:AR1Y2_1396 or arf:AR1Y2_2557 | -
rxn30189_c: Purine Nucleoside Phosphorylase | Guanine + Ribose 1-phosphate => Guanosine + Phosphate | cytosol | 2.4.2.1, 2.4.2.15 | arf:AR1Y2_1829 | -
rxn37600_c: Inosinase | H2O + Inosine <=> HYXN + beta-D-Ribofuranose | cytosol | 3.2.2.1, 3.2.2.2 | ppe:PEPE_0161 or arf:AR1Y2_1680 | -
rxn00926_c: Adenine aminohydrolase | Adenine + H2O + H+ <=> NH3 + HYXN | cytosol | 3.5.4.2 | eah:FA04_20995 or arf:AR1Y2_3320 or arf:AR1Y2_0631 | -
rxn32969_c: Hypoxanthine Phosphoribosyltransferase | PRPP + HYXN => PPi + H+ + IMP | cytosol | 2.4.2.8 | arf:AR1Y2_0395 | -
rxn27686_c: ADENYLOSUCCINATE-SYNTHASE-RXN | GTP + L-Aspartate + IMP => Adenylosuccinate + Phosphate + GDP + 2 H+ | cytosol | 6.3.4.4 | arf:AR1Y2_0775 | -
rxn27708_c: 6-N-(1,2-dicarboxyethyl)AMP AMP-lyase | Adenylosuccinate <=> AMP + Fumarate | cytosol | 4.3.2.2 | arf:AR1Y2_0746 | -
rxn35698_c: 6-N-(1,2-Dicarboxyethyl)Amp Amp-Lyase | SAICAR <=> Fumarate + AICAR | cytosol | 4.3.2.2 | arf:AR1Y2_0746 | -
rxn27692_c: 10-Formyltetrahydrofolate:5'-phosphoribosyl-5-amino-4- | 10-Formyltetrahydrofolate + AICAR <=> FAICAR + Tetrahydrofolate | cytosol | 2.1.2.3 | arf:AR1Y2_2618 | -
rxn32750_c: Phosphoribosylglycinamide Formyltransferase | 10-Formyltetrahydrofolate + GAR <=> H+ + Tetrahydrofolate + N-Formyl-GAR | cytosol | 2.1.2.2 | arf:AR1Y2_2579 | -
rxn32174_c: Phosphoribosylformylglycinamidine Synthase | H2O + ATP + L-Glutamine + N-Formyl-GAR => ADP + Phosphate + L-Glutamate + H+ + 5'-Phosphoribosylformylglycinamidine | cytosol | 6.3.5.3 | arf:AR1Y2_1083 or hco:LOKO_01542 | -
rxn32851_c: Phosphoribosylformylglycinamidine Cyclo-Ligase | 5'-Phosphoribosylformylglycinamidine + ATP <=> AIR + ADP + Phosphate + H+ | cytosol | 6.3.3.1 | bpro:PMF13cell1_05378 or arf:AR1Y2_2580 or clt:CM240_2724 or erm:EYR00_11420 | -
rxn30710_c: IMP 1,2-hydrolase (decyclizing) | FAICAR => H2O + IMP | cytosol | 2.1.2.3, 3.5.4.10 | arf:AR1Y2_2618 or arf:AR1Y2_2619 | -
rxn30907_c: 5'-AMP nucleotidase | H2O + IMP <=> Phosphate + Inosine | cytosol | 3.1.3.5, 3.1.3.99 | gpa:GPA_27650 or pdh:B9T62_01610 or tco:Theco_1499 | -
rxn01358_c: Inosine:Phosphate Alpha-D-Ribosyltransferase | HYXN + Ribose 1-phosphate => Inosine + Phosphate | cytosol | 2.4.2.1, 2.4.2.15 | arf:AR1Y2_1829 | -
rxn01985_c: Deoxyinosine:orthophosphate ribosyltransferase | HYXN + deoxyribose-1-phosphate => Deoxyinosine + Phosphate | cytosol | 2.4.2.1, 2.4.2.4 | arf:AR1Y2_1829 | -
rxn37586_c: N-Ribosyladenine Ribohydrolase | H2O + Adenosine <=> Adenine + beta-D-Ribofuranose | cytosol | 3.2.2.1, 3.2.2.7 | ppe:PEPE_0161 or arf:AR1Y2_1680 | -
rxn38024_c: ADENPRIBOSYLTRAN-RXN | PRPP + Adenine => PPi + AMP + H+ | cytosol | 2.4.2.7, 2.4.2.8 | arf:AR1Y2_0395 | -
rxn30188_c: Purine Nucleoside Phosphorylase | Adenosine + Phosphate <=> Adenine + Ribose 1-phosphate | cytosol | 2.4.2.1 | arf:AR1Y2_1829 | -
rxn01859_c: Deoxyadenosine:orthophosphate ribosyltransferase | Adenine + deoxyribose-1-phosphate => Deoxyadenosine + Phosphate | cytosol | 2.4.2.1 | arf:AR1Y2_1829 | -
rxn33568_c: GTP diphosphohydrolase (diphosphate-forming) | H2O + GTP => GMP + PPi + 2 H+ | cytosol | 3.6.1.19, 3.6.1.8 | ntr:B0W44_04475 or arf:AR1Y2_0618 or pbq:C3V37_07720 or arf:AR1Y2_0359 | -
rxn32148_c: Inosine 5'-triphosphate pyrophosphohydrolase | H2O + ITP => IMP + PPi + 2 H+ | cytosol | 3.6.1.-, 3.6.1.19, 3.6.1.8 | ntr:B0W44_04475 or arf:AR1Y2_0618 or pbq:C3V37_07720 or arf:AR1Y2_0359 | -
rxn30429_c: 2'-Deoxyguanosine 5'-diphosphate:oxidized-thioredoxin | GDP + trdrd <=> dGDP + H2O + trdox | cytosol | 1.17.4.1 | saf:SULAZ_0115 or mkr:MKOR_38700 or tbm:BK010_10005 or ddl:Desdi_0256 or arf:AR1Y2_3313 or arf:AR1Y2_3314 | -
rxn35430_c: dATP:pyruvate O2-phosphotransferase | Phosphoenolpyruvate + H+ + dGDP <=> Pyruvate + dGTP | cytosol | 2.7.1.40 | arf:AR1Y2_2344 | -
rxn35442_c: GTP:pyruvate 2-O-phosphotransferase | GDP + Phosphoenolpyruvate + H+ <=> Pyruvate + GTP | cytosol | 2.7.1.40 | arf:AR1Y2_2344 | -
rxn35439_c: dATP:pyruvate 2-O-phosphotransferase | Phosphoenolpyruvate + H+ + dADP <=> dATP + Pyruvate | cytosol | 2.7.1.40 | arf:AR1Y2_2344 | -
rxn32974_c: 2'-Deoxyguanosine 5'-triphosphate diphosphohydrolase | dGTP + H2O => dGMP + PPi + 2 H+ | cytosol | 3.6.1.-, 3.6.1.19 | ntr:B0W44_04475 or arf:AR1Y2_0618 or pbq:C3V37_07720 | -
rxn32378_c: 2'-Deoxyguanosine 5'-monophosphate phosphohydrolase | H2O + dGMP => Phosphate + Deoxyguanosine | cytosol | 3.1.3.5 | gpa:GPA_27650 or pdh:B9T62_01610 or tco:Theco_1499 | -
rxn32939_c: Dgmp Phosphotransferase | ATP + H+ + dGMP <=> ADP + dGDP | cytosol | 2.7.4.12, 2.7.4.8 | arf:AR1Y2_1392 | -
rxn30428_c: 2'-Deoxyadenosine 5'-diphosphate:oxidized-thioredoxin | ADP + trdrd <=> dADP + H2O + trdox | cytosol | 1.17.4.1 | saf:SULAZ_0115 or mkr:MKOR_38700 or tbm:BK010_10005 or ddl:Desdi_0256 or arf:AR1Y2_3313 or arf:AR1Y2_3314 | -
rxn32473_c: Atp:Damp Phosphotransferase | dAMP + ATP + H+ <=> ADP + dADP | cytosol | 2.7.4.11, 2.7.4.3 | arf:AR1Y2_3204 | -
rxn35429_c: Adenylate Cyclase, Nucleus | ATP => PPi + H+ + cAMP | cytosol | 4.6.1.1 | dwd:DSCW_13720 or emx:FKV68_21460 or sat:SYN_01428 or rhl:LPU83_pLPU83d0820 or arf:AR1Y2_0336 or mico:GDR74_02445 or nct:NMSP_1511 or mtun:MTUNDRAET4_3141 or moc:BB934_28650 or oac:Oscil6304_2141 or lfs:HFV01_24045 or ter:Tery_3412 or rhi:NGR_c34440 or bof:FQV39_14950 or len:LEP3755_10520 or rga:RGR602_CH00817 or dba:Dbac_0632 or aba:Acid345_2395 or arp:NIES39_E02730 or pser:ABRG53_f005 | -
rxn35432_c: Adenosine 3',5'-Phosphate 5'-Nucleotidohydrolase, Nucleus | cAMP + H2O => AMP + H+ | cytosol | 3.1.4.17, 3.1.4.53 | arf:AR1Y2_3074 or nkr:NKOR_07650 or fsy:FsymDg_3445 or rfs:C1I64_15250 or pms:KNP414_00737 or ccoh:SAMEA4530647_0482 | -
rxn35443_c: Guanylate Cyclase, Nucleus | GTP => cGMP + PPi + H+ | cytosol | 4.6.1.1, 4.6.1.2 | dwd:DSCW_13720 or emx:FKV68_21460 or sat:SYN_01428 or rhl:LPU83_pLPU83d0820 or arf:AR1Y2_0336 or mico:GDR74_02445 or nct:NMSP_1511 or mtun:MTUNDRAET4_3141 or moc:BB934_28650 or oac:Oscil6304_2141 or lfs:HFV01_24045 or ter:Tery_3412 or rhi:NGR_c34440 or bof:FQV39_14950 or len:LEP3755_10520 or rga:RGR602_CH00817 or dba:Dbac_0632 or aba:Acid345_2395 or arp:NIES39_E02730 or pser:ABRG53_f005 | -
rxn35431_c: APS:ATP adenylyltransferase | ATP + APS => AppppA + Sulfate + H+ | cytosol | 2.7.7.53 | mmal:CKJ54_13250 or mets:DK389_12320 or cbe:Cbei_4080 | -
rxn35438_c: Bis(5'-Nucleosyl)-Tetraphosphatase (Symmetrical) | H2O + AppppA <=> 2 ADP | cytosol | 3.6.1.41 | nit:NAL212_2826 | -
rxn00133_c: P1,P4-Bis(5'-Adenosyl)-Tetraphosphate Adenylohydrolase | H2O + AppppA <=> ATP + AMP + H+ | cytosol | 3.6.1.17, 3.6.1.61 | msv:Mesil_0927 | -
rxn35428_c: ADP:ATP adenylyltransferase | ATP + ADP => Phosphate + H+ + AppppA | cytosol | 2.7.7.53 | mmal:CKJ54_13250 or mets:DK389_12320 or cbe:Cbei_4080 | -
rxn27685_c: Adenylokinase | ATP + AMP + H+ <=> 2 ADP | cytosol | 2.7.4.3 | arf:AR1Y2_3204 | -
rxn37546_c: Phosphoribosylaminoimidazole-Succinocarboxamide Synthetase | 5'-Phosphoribosyl-4-carboxy-5-aminoimidazole + ATP + L-Aspartate => SAICAR + ADP + Phosphate + 2 H+ | cytosol | 6.3.2.6 | arf:AR1Y2_0744 or mik:FOE78_19025 | -
rxn38233_c: 3.6.4.9-RXN | H2O + ATP => ADP + Phosphate + H+ | cytosol | 3.6.1.15, 3.6.1.3, 3.6.1.5 | kur:ASO14_290 or hha:Hhal_2185 or cbv:U729_1694 or saf:SULAZ_1426 or rub:GBA63_18945 or aaxa:NCTC10138_00241 or arf:AR1Y2_1817 or arf:AR1Y2_0359 | -
rxn28100_c: Glutamine Ribosylpyrophosphate 5-Phosphate Amidotransferase | H2O + L-Glutamine + PRPP => 5-Phosphoribosylamine + PPi + L-Glutamate + H+ | cytosol | 2.4.2.14 | arf:AR1Y2_0745 or arf:AR1Y2_0196 | -
rxn27916_c: Phosphoribosylglycinamide Synthetase | ATP + Glycine + 5-Phosphoribosylamine => ADP + Phosphate + H+ + GAR | cytosol | 6.3.4.13 | arf:AR1Y2_2578 | -
rxn33193_c: Gtp Diphosphokinase | ATP + GTP <=> Guanosine 5'-triphosphate,3'-diphosphate + AMP + 2 H+ | cytosol | 2.7.6.5 | arf:AR1Y2_0057 or arf:AR1Y2_1986 or arf:AR1Y2_1384 or csh:Closa_3848 | -
rxn33412_c: Guanosine-5'-Triphosphate,3'-Diphosphate Pyrophosphatase | H2O + Guanosine 5'-triphosphate,3'-diphosphate => Phosphate + H+ + Guanosine 3',5'-bis(diphosphate) | cytosol | 3.6.1.11, 3.6.1.40 | tav:G4V39_10830 | -
rxn33062_c: Guanosine-3',5'-bis(diphosphate) 3'-pyrophosphohydrolase | Guanosine 3',5'-bis(diphosphate) + H2O => PPi + GDP | cytosol | 3.1.7.2 | arf:AR1Y2_1986 or csh:Closa_3848 | -
rxn28560_c: Adp-Ribose Pyrophosphatase | ADPribose + H2O => AMP + 2 H+ + ribose-5-phosphate | cytosol | 3.6.1.-, 3.6.1.13, 3.6.1.21 | arf:AR1Y2_0894 or mla:Mlab_0185 or arf:AR1Y2_1532 | -
rxn37674_c: ATP:carbamate phosphotransferase | ADP + 2 H+ + Carbamoylphosphate => ATP + CO2 + NH3 | cytosol | 2.7.2.2 | arf:AR1Y2_2481 | -
rxn31973_c: 5'-Nucleotidase | H2O + AMP => Phosphate + Adenosine | cytosol | 3.1.3.5 | gpa:GPA_27650 or pdh:B9T62_01610 or tco:Theco_1499 | -
rxn33474_c: 2'-Deoxyadenosine 5'-monophosphate phosphohydrolase | H2O + dAMP => Phosphate + Deoxyadenosine | cytosol | 3.1.3.5 | gpa:GPA_27650 or pdh:B9T62_01610 or tco:Theco_1499 | -
rxn33891_c: ATP Pyrophosphatase | H2O + ATP => PPi + AMP + 2 H+ | cytosol | 3.6.1.8 | arf:AR1Y2_0359 | -
rxn05115_c: 5-carboxyamino-1-(5-phospho-D-ribosyl)imidazole carboxymutase | 5'-Phosphoribosyl-4-carboxy-5-aminoimidazole => 5-phosphoribosyl-5-carboxyaminoimidazole + H+ | cytosol | 5.4.99.18 | apr:Apre_1105 or arf:AR1Y2_2582 | -